Target: Zfp804b
Organism: Rattus norvegicus (translated from human by orthology)
Evidence: text mining, prediction, high-throughput screens or automatic expansion of pathway diagrams; not curated as such by hand
Identifier: F1M1B9

Text-mined or predicted regulation:
- Transcription factors without a cited paper, each regulates transcription of Zfp804b: Egr1, Esr1, Foxa1, Gata3, Prdm14, Runx1, Tfap2c [PAZAR, DoRothEA confidence D]